Organism: Selaginella moellendorffii
Source: MapMan bin assignment (PLAZA 5.0)

Genes assigned to this bin (1):
- SMO137G0039

MapMan bin: Protein modification > glycosylation > N-linked glycosylation > dolichol-phosphate-linked oligosaccharide precursor assembly > alpha-1,2 glucosyltransferase (ALG10)
Identifier: 18.1.1.4.11
Parent bin: Protein modification > glycosylation > N-linked glycosylation > dolichol-phosphate-linked oligosaccharide precursor assembly
